Organism: Oryza sativa ssp. japonica
Source: MapMan bin assignment (PLAZA 5.0)

Genes assigned to this bin (1):
- LOC4345962 (serine--glyoxylate aminotransferase)

MapMan bin: Photosynthesis > photorespiration > aminotransferase activities > serine-glyoxylate transaminase
Identifier: 1.3.3.2
Parent bin: Photosynthesis > photorespiration > aminotransferase activities
